Glyma.19G113100 targets
Glycine max, PlantRegMap

Method: promoter scan with the factor's binding motif, no further support

Genes with the motif in their promoter (1688):
Glyma.11G128100, Glyma.U015700, Glyma.16G162200, Glyma.10G280200, Glyma.11G010800, Glyma.02G079300, Glyma.10G202900, Glyma.14G209200, Glyma.11G239000, Glyma.12G119800, Glyma.15G039600, Glyma.12G190100, Glyma.09G213400, Glyma.14G084500, Glyma.14G162700, Glyma.12G136200, Glyma.04G048700, Glyma.08G107100, Glyma.19G072400, Glyma.05G100300, Glyma.14G119800, Glyma.19G094100, Glyma.06G188800, Glyma.04G160700, Glyma.02G241500,
Glyma.16G119300, Glyma.09G052100, Glyma.06G007300, Glyma.20G237100, Glyma.04G128700, Glyma.17G158900, Glyma.18G093100, Glyma.08G126100, Glyma.04G167900, Glyma.15G168400, Glyma.03G052800, Glyma.03G041300, Glyma.18G072700, Glyma.18G146200, Glyma.05G245400, Glyma.16G001900, Glyma.16G041000, Glyma.15G104700, Glyma.07G059700, Glyma.06G103900, Glyma.07G011000, Glyma.17G098200, Glyma.03G215700, Glyma.12G236600, Glyma.08G147900,
Glyma.12G216400, Glyma.02G062400, Glyma.11G011100, Glyma.03G207700, Glyma.12G057300, Glyma.17G200000, Glyma.15G268600, Glyma.20G016400, Glyma.12G015500, Glyma.15G053400, Glyma.12G186100, Glyma.U022800, Glyma.01G210600, Glyma.10G081000, Glyma.06G031600, Glyma.11G017300, Glyma.04G131700, Glyma.13G256200, Glyma.16G215700, Glyma.12G222500, Glyma.11G026700, Glyma.07G211000, Glyma.13G073900, Glyma.08G195400, Glyma.19G127100,
Glyma.14G008500, Glyma.07G210800, Glyma.08G350700, Glyma.05G157200, Glyma.03G131300, Glyma.10G297100, Glyma.09G111200, Glyma.20G048500, Glyma.01G037000, Glyma.20G122300, Glyma.03G116400, Glyma.01G191500, Glyma.02G102300, Glyma.19G090900, Glyma.06G042800, Glyma.04G005000, Glyma.20G060400, Glyma.08G084600, Glyma.08G228800, Glyma.15G045400, Glyma.06G214000, Glyma.06G274500, Glyma.01G180000, Glyma.17G212000, Glyma.02G137200,
Glyma.02G113900, Glyma.03G013900, Glyma.04G032100, Glyma.08G126400, Glyma.07G077800, Glyma.11G064200, Glyma.08G015600, Glyma.04G046400, Glyma.14G182800, Glyma.15G245600, Glyma.14G044100, Glyma.02G151600, Glyma.06G104000, Glyma.18G289800, Glyma.14G129000, Glyma.04G098300, Glyma.02G107100, Glyma.16G196800, Glyma.15G072200, Glyma.12G119700, Glyma.06G004700, Glyma.15G197800, Glyma.20G021600, Glyma.02G304400, Glyma.15G234000,
Glyma.06G057600, Glyma.03G247700, Glyma.13G174100, Glyma.15G102700, Glyma.19G163200, Glyma.10G141200, Glyma.18G281100, Glyma.17G138000, Glyma.13G139200, Glyma.14G142500, Glyma.12G079600, Glyma.07G174700, Glyma.12G108700, Glyma.12G040200, Glyma.12G095700, Glyma.09G198900, Glyma.16G201500, Glyma.03G085500, Glyma.15G231600, Glyma.08G047700, Glyma.16G052500, Glyma.05G114500, Glyma.02G273100, Glyma.13G184600, Glyma.08G192500,
Glyma.08G256700, Glyma.14G189400, Glyma.18G177000, Glyma.15G082800, Glyma.18G262500, Glyma.19G099800, Glyma.08G106800, Glyma.19G046300, Glyma.19G121400, Glyma.08G282800, Glyma.17G072500, Glyma.10G246600, Glyma.06G290500, Glyma.11G141600, Glyma.03G033400, Glyma.08G218700, Glyma.08G156900, Glyma.15G275400, Glyma.07G173600, Glyma.05G209700, Glyma.17G256100, Glyma.18G216400, Glyma.13G238500, Glyma.08G054300, Glyma.16G106100,
Glyma.06G318300, Glyma.10G054300, Glyma.17G060300, Glyma.06G209400, Glyma.02G181200, Glyma.15G199100, Glyma.20G200900, Glyma.15G207800, Glyma.07G259700, Glyma.20G002200, Glyma.13G113300, Glyma.13G095900, Glyma.13G154200, Glyma.06G069200, Glyma.20G148800, Glyma.01G037100, Glyma.13G009800, Glyma.17G206000, Glyma.11G037000, Glyma.11G010600, Glyma.09G141100, Glyma.10G122200, Glyma.10G062400, Glyma.20G054100, Glyma.18G073900,
Glyma.13G349400, Glyma.03G055200, Glyma.13G173100, Glyma.10G145600, Glyma.17G098700, Glyma.20G037300, Glyma.02G119100, Glyma.20G067200, Glyma.15G022500, Glyma.01G216400, Glyma.03G264700, Glyma.15G259300, Glyma.12G176800, Glyma.05G211800, Glyma.09G013600, Glyma.11G192700, Glyma.08G281200, Glyma.09G072600, Glyma.02G134400, Glyma.04G040700, Glyma.20G083100, Glyma.01G125500, Glyma.03G126900, Glyma.05G149400, Glyma.06G316900,
Glyma.13G025200, Glyma.10G088500, Glyma.10G070200, Glyma.01G140600, Glyma.08G194200, Glyma.09G002800, Glyma.18G285800, Glyma.18G076100, Glyma.04G166000, Glyma.10G050900, Glyma.09G193200, Glyma.17G129700, Glyma.01G110500, Glyma.17G215100, Glyma.02G239800, Glyma.01G043100, Glyma.16G144700, Glyma.13G138300, Glyma.04G057700, Glyma.10G064000, Glyma.19G061200, Glyma.05G056200, Glyma.08G025700, Glyma.10G237200, Glyma.07G218300,
Glyma.U033200, Glyma.13G245600, Glyma.03G214000, Glyma.01G142700, Glyma.04G200700, Glyma.05G159100, Glyma.12G222600, Glyma.04G079100, Glyma.02G220400, Glyma.12G156900, Glyma.07G084200, Glyma.11G240900, Glyma.15G080600, Glyma.03G191000, Glyma.09G245000, Glyma.15G074800, Glyma.06G162000, Glyma.11G052700, Glyma.10G273500, Glyma.03G258200, Glyma.01G178600, Glyma.05G065300, Glyma.05G141000, Glyma.15G089600, Glyma.03G023700,
Glyma.18G206900, Glyma.18G165200, Glyma.04G022500, Glyma.03G149700, Glyma.07G205200, Glyma.14G075400, Glyma.12G188900, Glyma.19G015500, Glyma.08G248600, Glyma.08G317600, Glyma.05G166100, Glyma.03G251400, Glyma.11G237200, Glyma.19G165400, Glyma.02G201900, Glyma.20G201500, Glyma.06G242700, Glyma.12G024900, Glyma.02G017500, Glyma.09G057700, Glyma.10G298900, Glyma.12G221100, Glyma.06G014100, Glyma.19G107600, Glyma.18G112500,
Glyma.06G247300, Glyma.18G064600, Glyma.04G117600, Glyma.10G280600, Glyma.14G146100, Glyma.01G130200, Glyma.02G029700, Glyma.17G108100, Glyma.08G054200, Glyma.03G049400, Glyma.13G171200, Glyma.12G216300, Glyma.13G124600, Glyma.17G255000, Glyma.09G141700, Glyma.02G230400, Glyma.18G064300, Glyma.10G059800, Glyma.02G067300, Glyma.16G066800, Glyma.07G178200, Glyma.13G108300, Glyma.09G258900, Glyma.18G251700, Glyma.18G090500,
Glyma.02G053600, Glyma.13G085800, Glyma.18G137900, Glyma.10G270200, Glyma.15G211600, Glyma.11G136600, Glyma.11G014500, Glyma.05G187400, Glyma.18G099300, Glyma.18G275600, Glyma.11G189400, Glyma.18G026600, Glyma.06G275600, Glyma.17G028400, Glyma.16G148500, Glyma.11G126400, Glyma.06G320500, Glyma.09G207900, Glyma.02G159600, Glyma.01G133800, Glyma.03G151200, Glyma.08G039000, Glyma.03G066600, Glyma.12G184100, Glyma.12G046000,
Glyma.07G188800, Glyma.14G058600, Glyma.14G173300, Glyma.11G084800, Glyma.15G100700, Glyma.11G125900, Glyma.01G169700, Glyma.05G225000, Glyma.18G115300, Glyma.15G058600, Glyma.13G311600, Glyma.03G142400, Glyma.02G188800, Glyma.05G072700, Glyma.04G125000, Glyma.14G133900, Glyma.02G272900, Glyma.01G012700, Glyma.12G141700, Glyma.19G108300, Glyma.19G056100, Glyma.11G023000, Glyma.08G214600, Glyma.04G074100, Glyma.03G146800,
Glyma.10G041600, Glyma.20G016100, Glyma.19G008600, Glyma.19G105800, Glyma.09G061800, Glyma.15G001700, Glyma.17G080300, Glyma.13G146500, Glyma.17G232100, Glyma.01G167800, Glyma.04G004100, Glyma.01G063600, Glyma.16G005400, Glyma.20G069000, Glyma.03G256100, Glyma.07G064700, Glyma.11G000300, Glyma.12G191100, Glyma.04G035000, Glyma.14G156100, Glyma.08G042400, Glyma.20G154500, Glyma.07G191900, Glyma.17G207200, Glyma.14G185800,
Glyma.U033900, Glyma.14G146900, Glyma.07G106600, Glyma.19G063400, Glyma.14G217000, Glyma.10G244200, Glyma.04G168300, Glyma.U013400, Glyma.20G246000, Glyma.08G066600, Glyma.08G187900, Glyma.03G111800, Glyma.08G365100, Glyma.05G171300, Glyma.01G023800, Glyma.08G213700, Glyma.13G088100, Glyma.17G050700, Glyma.16G221000, Glyma.10G201900, Glyma.18G206200, Glyma.12G210900, Glyma.10G079100, Glyma.19G097200, Glyma.09G221000,
Glyma.10G117700, Glyma.06G217200, Glyma.11G052300, Glyma.13G124800, Glyma.19G254600, Glyma.02G172800, Glyma.10G205200, Glyma.18G213400, Glyma.09G234300, Glyma.06G286100, Glyma.14G039200, Glyma.20G110400, Glyma.05G011600, Glyma.15G150000, Glyma.19G202300, Glyma.04G244900, Glyma.08G164700, Glyma.09G240600, Glyma.02G279800, Glyma.20G031900, Glyma.01G150400, Glyma.20G032800, Glyma.07G104500, Glyma.09G204700, Glyma.14G164200,
Glyma.05G069500, Glyma.16G099000, Glyma.09G059800, Glyma.19G229600, Glyma.07G156700, Glyma.04G228300, Glyma.18G114700, Glyma.14G042200, Glyma.02G272000, Glyma.16G198200, Glyma.09G245200, Glyma.17G174500, Glyma.13G333100, Glyma.16G092500, Glyma.08G304400, Glyma.15G054500, Glyma.02G172200, Glyma.06G307900, Glyma.12G109400, Glyma.02G250300, Glyma.04G008500, Glyma.19G252200, Glyma.06G007700, Glyma.07G270900, Glyma.17G004600,
Glyma.13G334200, Glyma.17G238100, Glyma.18G059400, Glyma.19G136600, Glyma.15G132100, Glyma.11G223300, Glyma.18G006200, Glyma.07G258500, Glyma.20G161400, Glyma.10G036100, Glyma.16G193000, Glyma.10G237800, Glyma.01G211800, Glyma.15G183000, Glyma.04G123000, Glyma.05G211300, Glyma.19G088100, Glyma.10G125100, Glyma.06G230700, Glyma.14G113400, Glyma.01G204500, Glyma.18G022600, Glyma.06G149100, Glyma.18G136800, Glyma.03G060500,
Glyma.07G239600, Glyma.05G046600, Glyma.10G187000, Glyma.11G055100, Glyma.05G035600, Glyma.U043500, Glyma.15G076400, Glyma.08G083500, Glyma.07G259200, Glyma.11G018000, Glyma.13G134600, Glyma.04G081100, Glyma.10G103400, Glyma.06G194100, Glyma.17G137900, Glyma.13G064600, Glyma.17G014400, Glyma.16G114300, Glyma.02G151300, Glyma.16G204700, Glyma.20G112900, Glyma.15G034700, Glyma.16G056100, Glyma.02G146900, Glyma.11G022900,
Glyma.16G108800, Glyma.14G138500, Glyma.13G273400, Glyma.18G167000, Glyma.17G051100, Glyma.14G136000, Glyma.08G102000, Glyma.10G014200, Glyma.09G031300, Glyma.05G118300, Glyma.19G176900, Glyma.08G321800, Glyma.18G066400, Glyma.19G142600, Glyma.08G320900, Glyma.03G057800, Glyma.15G139900, Glyma.20G198800, Glyma.04G109500, Glyma.02G142600, Glyma.04G142500, Glyma.19G068100, Glyma.03G068000, Glyma.19G212200, Glyma.09G233100,
Glyma.18G081300, Glyma.03G249700, Glyma.20G114700, Glyma.08G345500, Glyma.05G219400, Glyma.10G294600, Glyma.03G012100, Glyma.16G095300, Glyma.10G140900, Glyma.11G247500, Glyma.02G250600, Glyma.16G102300, Glyma.14G102400, Glyma.14G156200, Glyma.09G165600, Glyma.10G090000, Glyma.10G091500, Glyma.05G230000, Glyma.18G247900, Glyma.19G243400, Glyma.03G177800, Glyma.01G079200, Glyma.02G029300, Glyma.14G167500, Glyma.13G371200,
Glyma.02G160300, Glyma.20G076600, Glyma.U018700, Glyma.07G235100, Glyma.20G056800, Glyma.10G206700, Glyma.13G176900, Glyma.19G109900, Glyma.04G231500, Glyma.12G009900, Glyma.17G014200, Glyma.13G108800, Glyma.04G030900, Glyma.04G186800, Glyma.17G178200, Glyma.09G142800, Glyma.06G124300, Glyma.03G162500, Glyma.06G223400, Glyma.09G157200, Glyma.18G292100, Glyma.06G020900, Glyma.15G133100, Glyma.18G233800, Glyma.18G104200,
Glyma.02G215400, Glyma.03G123200, Glyma.05G029900, Glyma.11G166700, Glyma.14G223100, Glyma.20G199200, Glyma.20G207100, Glyma.05G213200, Glyma.16G166300, Glyma.15G180900, Glyma.11G120900, Glyma.10G068200, Glyma.03G103100, Glyma.12G091500, Glyma.14G162300, Glyma.01G117700, Glyma.10G247500, Glyma.02G166600, Glyma.08G072200, Glyma.02G126700, Glyma.10G108400, Glyma.15G136300, Glyma.14G158400, Glyma.01G120500, Glyma.01G205800,
Glyma.12G119000, Glyma.10G121200, Glyma.11G105100, Glyma.02G195100, Glyma.03G226000, Glyma.09G128100, Glyma.20G199700, Glyma.09G031100, Glyma.10G145700, Glyma.20G079200, Glyma.01G087100, Glyma.16G097600, Glyma.05G131600, Glyma.10G016800, Glyma.10G059300, Glyma.08G200600, Glyma.12G014500, Glyma.08G043500, Glyma.02G151700, Glyma.09G153000, Glyma.09G261900, Glyma.14G171500, Glyma.15G025800, Glyma.17G087400, Glyma.02G143400,
Glyma.17G181900, Glyma.03G239900, Glyma.12G081800, Glyma.07G130200, Glyma.15G219300, Glyma.02G290400, Glyma.18G129500, Glyma.05G113300, Glyma.12G128600, Glyma.01G219700, Glyma.17G143700, Glyma.18G221700, Glyma.03G222900, Glyma.01G121600, Glyma.08G099500, Glyma.10G159900, Glyma.06G089000, Glyma.16G086900, Glyma.18G069700, Glyma.13G159100, Glyma.05G060900, Glyma.16G042700, Glyma.05G179200, Glyma.02G230000, Glyma.14G158100,
Glyma.02G152800, Glyma.12G138500, Glyma.13G249700, Glyma.12G218400, Glyma.02G171200, Glyma.05G202600, Glyma.18G135100, Glyma.03G205000, Glyma.07G010300, Glyma.07G039700, Glyma.01G176800, Glyma.05G218700, Glyma.12G061900, Glyma.20G079000, Glyma.19G111800, Glyma.11G181600, Glyma.03G010200, Glyma.01G238800, Glyma.16G084000, Glyma.02G102900, Glyma.05G102000, Glyma.11G078900, Glyma.11G252300, Glyma.09G107900, Glyma.04G192300,
Glyma.01G224200, Glyma.11G154000, Glyma.02G303400, Glyma.08G000500, Glyma.07G187500, Glyma.03G099700, Glyma.10G232700, Glyma.02G195500, Glyma.03G133900, Glyma.20G070300, Glyma.20G124400, Glyma.20G061800, Glyma.15G060300, Glyma.08G005200, Glyma.19G240300, Glyma.12G148100, Glyma.10G180400, Glyma.13G143800, Glyma.05G001400, Glyma.03G120600, Glyma.03G035000, Glyma.01G034200, Glyma.18G136700, Glyma.04G080100, Glyma.09G032400,
Glyma.01G088100, Glyma.03G214500, Glyma.07G031500, Glyma.16G197500, Glyma.10G148600, Glyma.20G159500, Glyma.11G201900, Glyma.02G172500, Glyma.12G137900, Glyma.12G176700, Glyma.06G054300, Glyma.14G126700, Glyma.12G172200, Glyma.01G083600, Glyma.05G162600, Glyma.13G134800, Glyma.17G147300, Glyma.20G055500, Glyma.06G066700, Glyma.13G177800, Glyma.17G251300, Glyma.U042000, Glyma.19G161300, Glyma.16G192100, Glyma.08G073300,
Glyma.04G159800, Glyma.10G269800, Glyma.03G131800, Glyma.07G165800, Glyma.03G188700, Glyma.18G112000, Glyma.14G107300, Glyma.12G129800, Glyma.18G223900, Glyma.12G114800, Glyma.19G160600, Glyma.03G034600, Glyma.02G220800, Glyma.13G362700, Glyma.05G196000, Glyma.06G309400, Glyma.14G125600, Glyma.14G188100, Glyma.08G111400, Glyma.18G226200, Glyma.14G169300, Glyma.18G163900, Glyma.04G001400, Glyma.16G002100, Glyma.08G216400,
Glyma.12G165300, Glyma.02G162900, Glyma.02G195900, Glyma.07G036800, Glyma.09G078400, Glyma.11G152600, Glyma.07G089900, Glyma.16G174800, Glyma.11G199800, Glyma.12G120100, Glyma.19G033800, Glyma.18G051200, Glyma.04G102900, Glyma.17G002100, Glyma.12G152900, Glyma.17G081700, Glyma.04G134300, Glyma.20G210400, Glyma.04G036000, Glyma.12G063700, Glyma.18G288900, Glyma.09G003000, Glyma.06G179500, Glyma.13G325700, Glyma.13G372300,
Glyma.20G077300, Glyma.15G138600, Glyma.20G061500, Glyma.10G239500, Glyma.09G245500, Glyma.08G226400, Glyma.12G088000, Glyma.04G142300, Glyma.07G081200, Glyma.06G118400, Glyma.09G183700, Glyma.06G107100, Glyma.05G234900, Glyma.08G183700, Glyma.10G031000, Glyma.10G146600, Glyma.09G226900, Glyma.10G218300, Glyma.01G022300, Glyma.07G166600, Glyma.10G280800, Glyma.07G107800, Glyma.17G082000, Glyma.01G173100, Glyma.07G211500,
Glyma.02G067000, Glyma.20G233800, Glyma.02G250200, Glyma.06G292700, Glyma.17G162400, Glyma.13G217300, Glyma.07G052000, Glyma.05G054100, Glyma.08G183800, Glyma.04G001200, Glyma.14G026500, Glyma.14G211600, Glyma.17G055400, Glyma.16G030500, Glyma.15G082200, Glyma.12G192600, Glyma.12G013400, Glyma.01G213200, Glyma.19G155400, Glyma.07G258400, Glyma.07G190900, Glyma.08G067100, Glyma.19G129000, Glyma.08G245700, Glyma.01G076400,
Glyma.18G026100, Glyma.09G235900, Glyma.18G190000, Glyma.17G219700, Glyma.15G020100, Glyma.01G024100, Glyma.11G031400, Glyma.01G179500, Glyma.18G293000, Glyma.18G156000, Glyma.20G080300, Glyma.12G219500, Glyma.01G134800, Glyma.08G199200, Glyma.19G020400, Glyma.03G262700, Glyma.13G304800, Glyma.U006200, Glyma.05G157600, Glyma.20G096800, Glyma.01G235800, Glyma.09G272700, Glyma.17G230700, Glyma.16G197300, Glyma.15G047500,
Glyma.02G040300, Glyma.17G006900, Glyma.16G143300, Glyma.08G089400, Glyma.01G043800, Glyma.02G137300, Glyma.07G184100, Glyma.19G055300, Glyma.06G222200, Glyma.02G044100, Glyma.U007200, Glyma.07G264300, Glyma.16G099100, Glyma.14G047300, Glyma.20G065600, Glyma.14G068400, Glyma.20G105200, Glyma.06G294500, Glyma.15G218000, Glyma.20G137400, Glyma.18G185700, Glyma.20G162400, Glyma.06G163600, Glyma.19G191600, Glyma.08G292700,
Glyma.10G050800, Glyma.16G078500, Glyma.14G158800, Glyma.20G057000, Glyma.01G115100, Glyma.13G309900, Glyma.10G015000, Glyma.05G097500, Glyma.12G155900, Glyma.09G066400, Glyma.19G114400, Glyma.16G195900, Glyma.18G113900, Glyma.12G123900, Glyma.08G088800, Glyma.18G028800, Glyma.08G020000, Glyma.19G102600, Glyma.18G243300, Glyma.17G159400, Glyma.16G113800, Glyma.01G187900, Glyma.13G334500, Glyma.19G103200, Glyma.18G111600,
Glyma.10G232300, Glyma.10G102400, Glyma.12G082100, Glyma.05G072800, Glyma.06G202400, Glyma.U008400, Glyma.01G006500, Glyma.15G126700, Glyma.17G016600, Glyma.06G142500, Glyma.13G179000, Glyma.04G171600, Glyma.02G133500, Glyma.10G250000, Glyma.08G306600, Glyma.15G218100, Glyma.01G013700, Glyma.01G133400, Glyma.08G334200, Glyma.14G211100, Glyma.16G058300, Glyma.08G271300, Glyma.17G046500, Glyma.17G176900, Glyma.08G207000,
Glyma.08G276700, Glyma.06G306800, Glyma.13G083800, Glyma.01G006400, Glyma.08G323700, Glyma.11G059900, Glyma.07G219500, Glyma.01G183800, Glyma.16G059400, Glyma.11G148000, Glyma.06G002300, Glyma.06G016100, Glyma.18G072600, Glyma.06G198000, Glyma.05G086000, Glyma.11G073600, Glyma.06G001900, Glyma.12G170300, Glyma.06G065900, Glyma.15G082900, Glyma.13G223100, Glyma.19G038400, Glyma.09G049000, Glyma.12G018300, Glyma.14G054400,
Glyma.06G260000, Glyma.08G254200, Glyma.01G180400, Glyma.11G199000, Glyma.02G241400, Glyma.11G154200, Glyma.13G049500, Glyma.10G257200, Glyma.14G155000, Glyma.16G150900, Glyma.10G104400, Glyma.05G096600, Glyma.05G028600, Glyma.10G082300, Glyma.03G021600, Glyma.11G144700, Glyma.12G047300, Glyma.16G164700, Glyma.09G061700, Glyma.03G025400, Glyma.20G089500, Glyma.09G137100, Glyma.18G026800, Glyma.20G119500, Glyma.09G103200,
Glyma.08G262900, Glyma.15G103700, Glyma.09G154100, Glyma.10G245300, Glyma.05G017900, Glyma.15G210700, Glyma.17G204000, Glyma.03G190800, Glyma.17G254900, Glyma.06G002700, Glyma.19G147100, Glyma.12G143100, Glyma.13G265800, Glyma.03G170400, Glyma.19G135000, Glyma.16G043200, Glyma.14G176500, Glyma.01G148800, Glyma.02G067400, Glyma.19G065200, Glyma.12G112200, Glyma.08G320500, Glyma.06G031700, Glyma.09G192700, Glyma.07G187400,
Glyma.07G178700, Glyma.17G091200, Glyma.06G307600, Glyma.09G110600, Glyma.08G218800, Glyma.01G223700, Glyma.13G339000, Glyma.10G170100, Glyma.03G080800, Glyma.13G291300, Glyma.08G099200, Glyma.15G198700, Glyma.18G206300, Glyma.05G082200, Glyma.U007300, Glyma.11G098900, Glyma.04G129500, Glyma.12G078200, Glyma.19G156400, Glyma.12G145100, Glyma.02G138200, Glyma.06G136000, Glyma.14G000900, Glyma.05G236200, Glyma.18G276200,
Glyma.01G112300, Glyma.09G216700, Glyma.10G228700, Glyma.11G232900, Glyma.10G090200, Glyma.15G227100, Glyma.17G178300, Glyma.03G198600, Glyma.13G154400, Glyma.01G047000, Glyma.10G090600, Glyma.04G126900, Glyma.17G209500, Glyma.11G114300, Glyma.18G040500, Glyma.09G168800, Glyma.07G058700, Glyma.14G123200, Glyma.04G212900, Glyma.02G165400, Glyma.03G200500, Glyma.02G075600, Glyma.11G037500, Glyma.14G145200, Glyma.18G217500,
Glyma.20G119000, Glyma.02G184300, Glyma.18G087100, Glyma.10G222800, Glyma.13G192700, Glyma.03G000700, Glyma.16G153700, Glyma.11G004700, Glyma.05G055800, Glyma.06G278800, Glyma.14G097800, Glyma.01G018400, Glyma.10G114200, Glyma.13G190100, Glyma.03G137900, Glyma.20G192100, Glyma.13G190400, Glyma.17G162000, Glyma.20G189000, Glyma.01G189900, Glyma.04G019300, Glyma.02G250400, Glyma.14G184700, Glyma.13G165900, Glyma.16G164000,
Glyma.12G082300, Glyma.18G176400, Glyma.08G219700, Glyma.09G183300, Glyma.08G068600, Glyma.16G173800, Glyma.17G006600, Glyma.06G049400, Glyma.13G055500, Glyma.01G081400, Glyma.05G240300, Glyma.12G167900, Glyma.14G140400, Glyma.03G002100, Glyma.17G238200, Glyma.07G094000, Glyma.18G009800, Glyma.16G200500, Glyma.09G168300, Glyma.19G175000, Glyma.02G118500, Glyma.10G122100, Glyma.11G152300, Glyma.13G241200, Glyma.18G150200,
Glyma.17G104900, Glyma.05G167700, Glyma.11G234400, Glyma.06G136600, Glyma.06G040500, Glyma.09G141300, Glyma.06G136200, Glyma.20G237200, Glyma.06G081400, Glyma.04G193400, Glyma.15G159100, Glyma.19G109400, Glyma.18G175200, Glyma.11G047100, Glyma.15G166500, Glyma.15G039000, Glyma.18G176700, Glyma.17G141500, Glyma.15G188300, Glyma.10G140800, Glyma.19G168500, Glyma.15G122800, Glyma.14G094900, Glyma.09G238600, Glyma.05G147700,
Glyma.05G154100, Glyma.08G033000, Glyma.18G143100, Glyma.04G236900, Glyma.10G264600, Glyma.10G158500, Glyma.04G095700, Glyma.14G077600, Glyma.10G177600, Glyma.02G173900, Glyma.18G099100, Glyma.19G005000, Glyma.08G115200, Glyma.15G143000, Glyma.08G225700, Glyma.17G188500, Glyma.10G065500, Glyma.01G238900, Glyma.16G195000, Glyma.10G148000, Glyma.18G153800, Glyma.14G122900, Glyma.07G189000, Glyma.12G065200, Glyma.05G041300,
Glyma.09G107300, Glyma.19G035000, Glyma.18G131900, Glyma.07G272200, Glyma.04G156100, Glyma.05G246200, Glyma.19G120500, Glyma.15G233700, Glyma.10G167700, Glyma.10G066100, Glyma.01G038000, Glyma.09G034600, Glyma.19G116600, Glyma.08G058300, Glyma.19G195200, Glyma.06G197300, Glyma.16G031700, Glyma.09G268200, Glyma.17G108000, Glyma.06G212200, Glyma.10G156300, Glyma.03G212900, Glyma.11G100000, Glyma.17G047100, Glyma.17G199700,
Glyma.17G117600, Glyma.13G223000, Glyma.08G199100, Glyma.18G061900, Glyma.18G201500, Glyma.07G060500, Glyma.18G126100, Glyma.13G024600, Glyma.17G138100, Glyma.07G114100, Glyma.15G098600, Glyma.13G277300, Glyma.02G040100, Glyma.07G028500, Glyma.19G044100, Glyma.06G027900, Glyma.06G228700, Glyma.19G074100, Glyma.06G119900, Glyma.09G137800, Glyma.04G004500, Glyma.10G151000, Glyma.07G207000, Glyma.13G363200, Glyma.06G212600,
Glyma.02G132900, Glyma.08G010300, Glyma.09G228600, Glyma.19G178600, Glyma.03G199300, Glyma.10G277700, Glyma.06G283200, Glyma.13G118300, Glyma.13G148600, Glyma.09G141200, Glyma.04G076600, Glyma.09G144700, Glyma.02G000900, Glyma.01G122100, Glyma.10G102200, Glyma.17G039700, Glyma.19G215100, Glyma.11G112400, Glyma.04G201800, Glyma.05G191600, Glyma.11G010900, Glyma.U023300, Glyma.01G001300, Glyma.02G193400, Glyma.06G286400,
Glyma.15G044100, Glyma.15G039500, Glyma.19G253900, Glyma.12G235800, Glyma.10G125000, Glyma.09G286300, Glyma.11G054400, Glyma.19G251500, Glyma.03G069300, Glyma.U019500, Glyma.17G049000, Glyma.17G215700, Glyma.14G009500, Glyma.09G163800, Glyma.06G192100, Glyma.18G251900, Glyma.05G048200, Glyma.12G088100, Glyma.16G195700, Glyma.13G018100, Glyma.10G269700, Glyma.06G099800, Glyma.04G163700, Glyma.10G281900, Glyma.04G059400,
Glyma.02G142400, Glyma.04G173300, Glyma.14G035000, Glyma.15G211900, Glyma.12G048300, Glyma.16G001700, Glyma.10G160300, Glyma.06G109300, Glyma.14G092800, Glyma.01G001600, Glyma.20G240800, Glyma.19G233400, Glyma.13G011100, Glyma.16G116800, Glyma.15G226000, Glyma.06G000900, Glyma.06G126100, Glyma.17G187800, Glyma.09G000200, Glyma.14G190700, Glyma.04G135700, Glyma.12G004100, Glyma.16G069400, Glyma.07G111500, Glyma.17G196400,
Glyma.18G118000, Glyma.19G072600, Glyma.02G172700, Glyma.01G229600, Glyma.06G133600, Glyma.09G202400, Glyma.08G262200, Glyma.20G136400, Glyma.12G000800, Glyma.18G179400, Glyma.09G104200, Glyma.03G178000, Glyma.03G242800, Glyma.20G232100, Glyma.08G133700, Glyma.02G204500, Glyma.16G101400, Glyma.08G244400, Glyma.06G279700, Glyma.20G106600, Glyma.18G006100, Glyma.02G245800, Glyma.07G217500, Glyma.04G074400, Glyma.01G182100,
Glyma.05G107900, Glyma.18G180200, Glyma.02G062700, Glyma.20G083300, Glyma.17G185300, Glyma.15G187700, Glyma.14G004600, Glyma.15G005000, Glyma.11G242200, Glyma.06G153900, Glyma.17G257000, Glyma.13G009300, Glyma.10G292600, Glyma.14G220100, Glyma.13G150700, Glyma.03G158200, Glyma.04G198500, Glyma.08G149800, Glyma.04G134800, Glyma.04G196100, Glyma.12G008500, Glyma.18G285000, Glyma.14G050100, Glyma.03G170700, Glyma.02G028900,
Glyma.20G051000, Glyma.02G142300, Glyma.05G190400, Glyma.20G141500, Glyma.12G135500, Glyma.08G095300, Glyma.14G085500, Glyma.11G133400, Glyma.03G041800, Glyma.01G061200, Glyma.01G235400, Glyma.13G233200, Glyma.02G026500, Glyma.15G137700, Glyma.04G198800, Glyma.11G236300, Glyma.06G054900, Glyma.02G284200, Glyma.06G142900, Glyma.15G157200, Glyma.12G206100, Glyma.11G215000, Glyma.01G114100, Glyma.18G255100, Glyma.07G070600,
Glyma.17G006000, Glyma.17G224700, Glyma.08G277500, Glyma.06G104100, Glyma.13G256600, Glyma.07G231600, Glyma.06G191400, Glyma.19G065600, Glyma.20G139700, Glyma.11G248600, Glyma.17G176300, Glyma.15G249800, Glyma.09G152900, Glyma.04G107300, Glyma.02G110600, Glyma.15G272800, Glyma.19G124200, Glyma.10G022100, Glyma.08G019700, Glyma.16G050400, Glyma.17G211600, Glyma.19G260300, Glyma.02G194100, Glyma.10G002800, Glyma.06G246200,
Glyma.08G304700, Glyma.09G113400, Glyma.U012100, Glyma.17G020100, Glyma.07G195000, Glyma.02G036000, Glyma.02G272700, Glyma.06G013900, Glyma.07G139400, Glyma.03G206400, Glyma.18G203200, Glyma.11G026500, Glyma.04G163500, Glyma.15G194800, Glyma.05G151100, Glyma.06G031100, Glyma.16G181800, Glyma.05G063000, Glyma.09G249100, Glyma.01G169200, Glyma.12G189700, Glyma.05G181000, Glyma.19G239600, Glyma.06G112100, Glyma.06G021000,
Glyma.13G144200, Glyma.11G119600, Glyma.18G152600, Glyma.11G172800, Glyma.11G062200, Glyma.08G013600, Glyma.20G022300, Glyma.08G077300, Glyma.10G214400, Glyma.08G359700, Glyma.09G138800, Glyma.13G027900, Glyma.12G108800, Glyma.10G012100, Glyma.10G000900, Glyma.16G037200, Glyma.13G041400, Glyma.12G153000, Glyma.06G165200, Glyma.02G013200, Glyma.14G083300, Glyma.08G307700, Glyma.04G121900, Glyma.05G117200, Glyma.19G251900,
Glyma.03G163800, Glyma.05G248500, Glyma.06G127400, Glyma.15G005200, Glyma.05G159300, Glyma.08G077000, Glyma.20G092200, Glyma.11G039900, Glyma.03G034700, Glyma.14G209300, Glyma.11G044500, Glyma.13G038300, Glyma.01G000500, Glyma.10G275100, Glyma.U041600, Glyma.15G190300, Glyma.08G087500, Glyma.02G284000, Glyma.15G228800, Glyma.06G066100, Glyma.09G096400, Glyma.16G107300, Glyma.19G126100, Glyma.09G009500, Glyma.11G009900,
Glyma.16G043900, Glyma.16G060600, Glyma.14G100200, Glyma.15G035300, Glyma.09G034500, Glyma.19G237900, Glyma.18G269100, Glyma.01G072900, Glyma.19G018200, Glyma.08G267700, Glyma.08G252000, Glyma.17G157100, Glyma.07G266300, Glyma.17G188700, Glyma.15G275800, Glyma.03G082000, Glyma.08G184200, Glyma.04G019000, Glyma.02G286300, Glyma.15G045600, Glyma.04G108400, Glyma.01G182700, Glyma.20G049700, Glyma.04G088800, Glyma.13G100700,
Glyma.07G023100, Glyma.20G040200, Glyma.05G012700, Glyma.05G152100, Glyma.14G060900, Glyma.05G042800, Glyma.03G075500, Glyma.04G115000, Glyma.08G075300, Glyma.01G208800, Glyma.05G012300, Glyma.19G178500, Glyma.10G133300, Glyma.11G138000, Glyma.10G271800, Glyma.04G073800, Glyma.05G028800, Glyma.02G011500, Glyma.08G019300, Glyma.01G028500, Glyma.15G155200, Glyma.16G111100, Glyma.18G031800, Glyma.14G193600, Glyma.03G199000,
Glyma.17G232000, Glyma.18G137700, Glyma.05G209000, Glyma.09G151300, Glyma.05G012200, Glyma.01G051400, Glyma.08G215700, Glyma.19G172000, Glyma.17G202700, Glyma.12G139800, Glyma.U010900, Glyma.08G109100, Glyma.09G141500, Glyma.05G189400, Glyma.05G164700, Glyma.13G037600, Glyma.07G193000, Glyma.08G051600, Glyma.06G100400, Glyma.07G208200, Glyma.07G134400, Glyma.12G228900, Glyma.08G233700, Glyma.14G093400, Glyma.20G079700,
Glyma.06G108900, Glyma.05G150000, Glyma.13G103200, Glyma.18G137400, Glyma.16G024200, Glyma.20G190200, Glyma.20G036900, Glyma.05G051800, Glyma.11G043100, Glyma.04G037400, Glyma.16G146200, Glyma.02G217400, Glyma.19G237700, Glyma.07G218100, Glyma.06G032200, Glyma.03G216700, Glyma.02G041200, Glyma.14G107000, Glyma.08G349200, Glyma.17G212900, Glyma.17G194100, Glyma.01G220100, Glyma.13G087500, Glyma.09G189400, Glyma.08G354000,
Glyma.08G268600, Glyma.09G172600, Glyma.10G119200, Glyma.18G117100, Glyma.12G134700, Glyma.13G372800, Glyma.13G312200, Glyma.16G099900, Glyma.07G129800, Glyma.06G258500, Glyma.07G022200, Glyma.03G160900, Glyma.16G173200, Glyma.03G033300, Glyma.10G084000, Glyma.11G137700, Glyma.11G138700, Glyma.20G222200, Glyma.01G074700, Glyma.13G368600, Glyma.14G109900, Glyma.06G260200, Glyma.10G156500, Glyma.02G060100, Glyma.07G213600,
Glyma.06G262500, Glyma.10G069100, Glyma.19G088800, Glyma.10G178500, Glyma.15G093100, Glyma.20G212600, Glyma.10G140400, Glyma.13G337200, Glyma.12G156500, Glyma.16G006200, Glyma.20G163900, Glyma.15G272500, Glyma.02G242800, Glyma.11G123000, Glyma.19G134400, Glyma.16G051200, Glyma.04G095300, Glyma.08G213600, Glyma.06G296800, Glyma.16G218400, Glyma.20G170100, Glyma.15G168000, Glyma.02G186900, Glyma.14G112200, Glyma.05G181300,
Glyma.04G074600, Glyma.13G295400, Glyma.01G097300, Glyma.04G209600, Glyma.14G115900, Glyma.07G016100, Glyma.11G240700, Glyma.17G079300, Glyma.06G150700, Glyma.03G217500, Glyma.04G016800, Glyma.10G287600, Glyma.14G163400, Glyma.08G293200, Glyma.12G190000, Glyma.20G189400, Glyma.16G197400, Glyma.19G012500, Glyma.11G105400, Glyma.07G023000, Glyma.09G275700, Glyma.07G155700, Glyma.03G093200, Glyma.02G181400, Glyma.05G091300,
Glyma.20G142500, Glyma.18G040200, Glyma.11G176800, Glyma.05G009300, Glyma.10G085200, Glyma.02G266500, Glyma.19G261000, Glyma.07G155900, Glyma.09G200000, Glyma.03G107900, Glyma.07G180500, Glyma.01G027700, Glyma.04G155000, Glyma.02G051800, Glyma.09G083600, Glyma.20G242200, Glyma.05G223200, Glyma.10G057300, Glyma.18G194000, Glyma.06G026400, Glyma.19G079900, Glyma.08G230200, Glyma.04G079300, Glyma.16G176400, Glyma.20G095200,
Glyma.02G022100, Glyma.11G214000, Glyma.08G222200, Glyma.07G237000, Glyma.19G075800, Glyma.09G173200, Glyma.17G084000, Glyma.01G017200, Glyma.01G165900, Glyma.11G007300, Glyma.13G159900, Glyma.01G139100, Glyma.10G081900
